Sulfur metabolism in Kluyveromyces lactis
Subsystem of Kluyveromyces_lactis (Yeast-Species-GEMs, models), a genome-scale metabolic model of Kluyveromyces lactis. It holds 15 reactions and 17 genes.

- ADP + GTP + H+ => P1-(5'-adenosyl),P4-(5'-guanosyl) tetraphosphate + phosphate in the cytoplasm. ATP adenylyltransferase (EC 2.7.7.5, 2.7.7.53), encoded by APA1.
- GDP + GTP + H+ => P(1),P(4)-bis(5'-guanosyl) tetraphosphate + phosphate in the cytoplasm. ATP adenylyltransferase (EC 2.7.7.5, 2.7.7.53), encoded by APA1.
- methanethiol + O-acetyl-L-homoserine => acetate + H+ + L-methionine in the cytoplasm. O-acetylhomoserine (thiol)-lyase (EC 2.5.1.47, 2.5.1.49), encoded by MET17.
- ATP + H+ + sulphate => 5'-adenylyl sulfate + diphosphate in the cytoplasm. sulfate adenylyltransferase (EC 2.7.7.4), encoded by MET3.
- 5'-adenylyl sulfate + ATP => 3'-phospho-5'-adenylyl sulfate + ADP + H+ in the cytoplasm. adenylyl-sulfate kinase (EC 2.7.1.25), encoded by MET14.
- 3'-phospho-5'-adenylyl sulfate + TRX1 => adenosine 3',5'-bismonophosphate + 2 H+ + sulphite + TRX1 disulphide in the cytoplasm. phosphoadenylyl-sulfate reductase (thioredoxin) (EC 1.8.4.8), encoded by (TRX2 and MET16) or (TRX1 and MET16).
- 5 H+ + 3 NADPH + sulphite => 3 H2O + hydrogen sulfide + 3 NADP(+) in the cytoplasm. sulfite reductase (NADPH2) (EC 1.8.1.2), encoded by MET10 and MET5.
- hydrogen sulfide + O-acetyl-L-serine => acetate + H+ + L-cysteine in the cytoplasm. cysteine synthase (EC 2.5.1.47, 2.5.1.49), encoded by MET17.
- L-cysteine + O-acetyl-L-homoserine => acetate + H+ + L-cystathionine in the cytoplasm. cystathionine gamma-synthase (EC 2.5.1.48), encoded by STR2.
- hydrogen sulfide + O-acetyl-L-homoserine => acetate + H+ + L-homocysteine in the cytoplasm. O-acetylhomoserine (thiol)-lyase (EC 2.5.1.47, 2.5.1.49), encoded by MET17.
- ADP + H+ + sulphate => 5'-adenylyl sulfate + phosphate in the cytoplasm. sulfate adenylyltransferase (ADP) (EC 2.7.7.5, 2.7.7.53), encoded by APA1.
- (R)-lactate [cytoplasm] + 2 ferricytochrome c [mitochondrion] => 2 ferrocytochrome c [mitochondrion] + pyruvate [cytoplasm]. (R)-lactate:ferricytochrome-c 2-oxidoreductase (EC 1.1.2.4, 1.1.99.-), encoded by (KLLA0_B01397g and CYC7) or (KLLA0_B01397g and CYC1) or (CYC7 and DLD3) or (DLD3 and CYC1).
- 2 ferrocytochrome c + hydrogen peroxide => 2 ferricytochrome c + 2 H2O in the mitochondrion. ferrocytochrome-c:hydrogen-peroxide oxidoreductase (EC 1.11.1.5), encoded by (CYC7 and CCP1) or (CYC1 and CCP1).
- (R)-lactate + 2 ferricytochrome c => 2 ferrocytochrome c + pyruvate in the mitochondrion. (R)-lactate:ferricytochrome-c 2-oxidoreductase (EC 1.1.2.4, 1.1.99.-), encoded by (DLD2 and CYC7) or (DLD2 and CYC1).
- (S)-lactate [cytoplasm] + 2 ferricytochrome c [mitochondrion] => 2 ferrocytochrome c [mitochondrion] + pyruvate [cytoplasm]. (S)-lactate:ferricytochrome-c 2-oxidoreductase (EC 1.1.2.3), encoded by (CYC7 and CYB2) or (CYC1 and CYB2).